Mismatch repair - Eurytemora carolleeae
KEGG pathway eaf03430
Organism: Eurytemora carolleeae (Eukaryotes > Animals > other Arthropods > Crustaceans)
Derived from the reference map by orthology, which does not show that the pathway is active here.
Class: Genetic Information Processing > Replication and repair

Genes:
mtSSB (111699093): single-stranded DNA-binding protein, mitochondrial isoform X1 [K03111]
Pms2 (111697658): mismatch repair endonuclease PMS2-like [K10858]
Mlh1 (111703354): DNA mismatch repair protein Mlh1 isoform X1 [K08734]
Msh6 (111710432): DNA mismatch repair protein Msh6 [K08737]
spel1 (111695587): DNA mismatch repair protein Msh2 isoform X1 [K08735]
111701810: uncharacterized protein LOC111701810 isoform X1 [K08739]
Gnf1 (111705985): LOW QUALITY PROTEIN: replication factor C subunit 1-like [K10754]
111697760: replication factor C subunit 4 [K10755]
RfC4 (111701317): replication factor C subunit 2 [K10755]
RfC38 (111708509): replication factor C subunit 3 [K10756]
RfC3 (111710542): replication factor C subunit 5 [K10756]
PCNA (111703885): proliferating cell nuclear antigen isoform X1 [K04802]
tos (111712940): exonuclease 1 [K10746; EC 3.1.-.-]
RpA-70 (111708505): LOW QUALITY PROTEIN: replication protein A 70 kDa DNA-binding subunit-like [K07466]
111698440: replication protein A 32 kDa subunit [K10739]
111712251: replication protein A 32 kDa subunit [K10739]
PolD1 (111698992): DNA polymerase delta catalytic subunit [K02327; EC 2.7.7.7]
PolD2 (111709028): DNA polymerase delta subunit 2 [K02328]
111717011: DNA polymerase delta subunit 3 isoform X1 [K03504]
